Pyridoxine 5'-phosphate biosynthesis in Rubritalea profundi

Class: Cofactor biosynthesis. Proteins placed by automatic annotation (unreviewed entries).

Sub-pathway: pyridoxine 5'-phosphate from D-erythrose 4-phosphate
Step 5 of 5: pyridoxine 5'-phosphate synthase (EC 2.6.99.2). Genes: pdxJ (BSZ32_01245, A0A2S7TZ48)
  3-amino-2-oxopropyl phosphate + 1-deoxy-D-xylulose 5-phosphate = pyridoxine 5'-phosphate + phosphate + 2 H2O + H(+) [RHEA:15265]
